Organism: Polaribacter reichenbachii. Proteins placed by automatic annotation (unreviewed entries).

Sub-pathway: AMP from ADP
Step 1 of 1: adenylate kinase (EC 2.7.4.3). Genes: adk (LPB301_13595, A0A1B8TWP1)
  AMP + ATP = 2 ADP [RHEA:12973]

Pathway: AMP biosynthesis via salvage pathway (purine metabolism) in Polaribacter reichenbachii.
